One subsystem of EMBL GEMs Antarctobacter heliothermus DSM 11445, a genome-scale metabolic model of Antarctobacter heliothermus DSM 11445: 109 reactions and 16 genes.
The model file names no subsystems; reactions are grouped by the subsystem or pathway that their identifiers have in BiGG, VMH, KEGG or MetaCyc, so a group may be only a fragment of its pathway.

- 2-Acyl-sn-glycero-3-phosphoethanolamine (n-C14:0) + ATP + Tetradecanoate (n-C14:0) -> AMP + Phosphatidylethanolamine (ditetradecanoyl, n-C14:0) + Diphosphate in the cytosol. 2-acyl-glycerophospho-ethanolamine acyltransferase (n-C14:0), no gene assigned.
- 2-Acyl-sn-glycero-3-phosphoethanolamine (n-C16:1) + ATP + Hexadecenoate (n-C16:1) -> AMP + Phosphatidylethanolamine (dihexadec-9enoyl, n-C16:1) + Diphosphate in the cytosol. 2-acyl-glycerophospho-ethanolamine acyltransferase (n-C16:1), no gene assigned.
- 2-Acyl-sn-glycero-3-phosphoethanolamine (n-C18:1) + ATP + Octadecenoate (n-C18:1) -> AMP + Phosphatidylethanolamine (dioctadec-11-enoyl, n-C18:1) + Diphosphate in the cytosol. 2-acyl-glycerophospho-ethanolamine acyltransferase (n-C18:1), no gene assigned.
- Dodecanoyl-ACP (n-C12:0ACP) + H+ + Phosphate -> Acyl carrier protein + Dodecanoly-phosphate (n-C12:0) in the cytosol. Acyl-(acyl carrier protein):phosphate acyltransferase (C12:0), encoded by WP_089279709.1 or (WP_089278600.1 and WP_089279709.1).
- Dodecanoly-phosphate (n-C12:0) + Glycerol 3-phosphate -> 1-dodecanoyl-sn-glycerol 3-phosphate + H+ + Phosphate in the cytosol. Acyl-phosphate:glycerol-3-phosphate acyltransferase (C12:0), encoded by WP_089276320.1.
- 1-dodecanoyl-sn-glycerol 3-phosphate + Dodecanoyl-ACP (n-C12:0ACP) -> Acyl carrier protein + 1,2-didodecanoyl-sn-glycerol 3-phosphate in the cytosol. 1-tetradecanoyl-sn-glycerol 3-phosphate O-acyltransferase (n-C12:0) (EC 2.3.1.51), encoded by WP_089278485.1.
- CTP + H+ + 1,2-didodecanoyl-sn-glycerol 3-phosphate -> CDP-1,2-didodecanoylglycerol + Diphosphate in the cytosol. CDP-diacylglycerol synthetase (n-C12:0) (EC 2.7.7.41), encoded by WP_089277708.1.
- CDP-1,2-didodecanoylglycerol + Glycerol 3-phosphate -> CMP + H+ + Phosphatidylglycerophosphate (didodecanoyl, n-C12:0) in the cytosol. Phosphatidylglycerol synthase (n-C12:0) (EC 2.7.8.5), encoded by WP_089277973.1.
- H2O + Phosphatidylglycerophosphate (didodecanoyl, n-C12:0) -> Phosphatidylglycerol (didodecanoyl, n-C12:0) + Phosphate in the cytosol. Phosphatidylglycerol phosphate phosphatase (n-C14:0) (EC 3.1.3.27), encoded by WP_089275911.1.
- CDP-1,2-didodecanoylglycerol + L-Serine -> CMP + H+ + Phosphatidylserine (didodecanoyl, n-C12:0) in the cytosol. Phosphatidylserine syntase (n-C12:0) (EC 2.7.8.8), no gene assigned.
- H+ + Phosphatidylserine (didodecanoyl, n-C12:0) -> CO2 + Phosphatidylethanolamine (didodecanoyl, n-C12:0) in the cytosol. Phosphatidylserine decarboxylase (n-C12:0) (EC 4.1.1.65), no gene assigned.
- H+ + Myristoyl-ACP (n-C14:0ACP) + Phosphate -> Acyl carrier protein + Tetradecanoyl-phosphate (n-C14:0) in the cytosol. Acyl-(acyl carrier protein):phosphate acyltransferase (C14:0), encoded by WP_089279709.1 or (WP_089278600.1 and WP_089279709.1).
- Glycerol 3-phosphate + Tetradecanoyl-phosphate (n-C14:0) -> 1-tetradecanoyl-sn-glycerol 3-phosphate + H+ + Phosphate in the cytosol. Acyl-phosphate:glycerol-3-phosphate acyltransferase (C14:0), encoded by WP_089276320.1.
- 1-tetradecanoyl-sn-glycerol 3-phosphate + Myristoyl-ACP (n-C14:0ACP) -> Acyl carrier protein + 1,2-ditetradecanoyl-sn-glycerol 3-phosphate in the cytosol. 1-tetradecanoyl-sn-glycerol 3-phosphate O-acyltransferase (n-C14:0) (EC 2.3.1.51), encoded by WP_089278485.1.
- CTP + H+ + 1,2-ditetradecanoyl-sn-glycerol 3-phosphate -> CDP-1,2-ditetradecanoylglycerol + Diphosphate in the cytosol. CDP-diacylglycerol synthetase (n-C14:0) (EC 2.7.7.41), no gene assigned.
- CDP-1,2-ditetradecanoylglycerol + Glycerol 3-phosphate -> CMP + H+ + Phosphatidylglycerophosphate (ditetradecanoyl, n-C14:0) in the cytosol. Phosphatidylglycerol synthase (n-C14:0), encoded by WP_089277973.1.
- H2O + Phosphatidylglycerophosphate (ditetradecanoyl, n-C14:0) -> Phosphatidylglycerol (ditetradecanoyl, n-C14:0) + Phosphate in the cytosol. Phosphatidylglycerol phosphate phosphatase (n-C14:0), encoded by WP_089275911.1.
- H+ + Phosphate + Cis-tetradec-7-enoyl-[acyl-carrier protein] (n-C14:1) -> Acyl carrier protein + Tetradecanoyl-phosphate (n-C14:1) in the cytosol. Acyl-(acyl carrier protein):phosphate acyltransferase (C14:1), encoded by WP_089279709.1 or (WP_089278600.1 and WP_089279709.1).
- Glycerol 3-phosphate + Tetradecanoyl-phosphate (n-C14:1) -> 1-tetradec-7-enoyl-sn-glycerol 3-phosphate + H+ + Phosphate in the cytosol. Acyl-phosphate:glycerol-3-phosphate acyltransferase (C14:1), encoded by WP_089276320.1.
- 1-tetradec-7-enoyl-sn-glycerol 3-phosphate + Cis-tetradec-7-enoyl-[acyl-carrier protein] (n-C14:1) -> Acyl carrier protein + 1,2-ditetradec-7-enoyl-sn-glycerol 3-phosphate in the cytosol. 1-tetradec-7-enoyl-sn-glycerol 3-phosphate O-acyltransferase (n-C14:1) (EC 2.3.1.51), encoded by WP_089278485.1.
- CTP + H+ + 1,2-ditetradec-7-enoyl-sn-glycerol 3-phosphate -> CDP-1,2-ditetradec-7-enoylglycerol + Diphosphate in the cytosol. CDP-diacylglycerol synthetase (n-C14:1) (EC 2.7.7.41), no gene assigned.
- CDP-1,2-ditetradec-7-enoylglycerol + Glycerol 3-phosphate -> CMP + H+ + Phosphatidylglycerophosphate (ditetradec-7-enoyl, n-C14:1) in the cytosol. Phosphatidylglycerol synthase (n-C14:1), encoded by WP_089277973.1.
- H2O + Phosphatidylglycerophosphate (ditetradec-7-enoyl, n-C14:1) -> Phosphatidylglycerol (ditetradec-7-enoyl, n-C14:1) + Phosphate in the cytosol. Phosphatidylglycerol phosphate phosphatase (n-C14:1), encoded by WP_089275911.1.
- H+ + Palmitoyl-ACP (n-C16:0ACP) + Phosphate -> Acyl carrier protein + Hexadecanoyl-phosphate (n-C16:0) in the cytosol. Acyl-(acyl carrier protein):phosphate acyltransferase (C16:0), encoded by WP_089279709.1 or (WP_089278600.1 and WP_089279709.1).
- Glycerol 3-phosphate + Hexadecanoyl-phosphate (n-C16:0) -> 1-hexadecanoyl-sn-glycerol 3-phosphate + H+ + Phosphate in the cytosol. Acyl-phosphate:glycerol-3-phosphate acyltransferase (C16:0), encoded by WP_089276320.1.
- 1-hexadecanoyl-sn-glycerol 3-phosphate + Palmitoyl-ACP (n-C16:0ACP) -> Acyl carrier protein + 1,2-dihexadecanoyl-sn-glycerol 3-phosphate in the cytosol. 1-hexadecanoyl-sn-glycerol 3-phosphate O-acyltransferase (n-C16:0) (EC 2.3.1.51), encoded by WP_089278485.1 or WP_089278937.1.
- CTP + H+ + 1,2-dihexadecanoyl-sn-glycerol 3-phosphate -> CDP-1,2-dihexadecanoylglycerol + Diphosphate in the cytosol. CDP-diacylglycerol synthetase (n-C16:0) (EC 2.7.7.41), encoded by WP_089277708.1.
- CDP-1,2-dihexadecanoylglycerol + Glycerol 3-phosphate -> CMP + H+ + Phosphatidylglycerophosphate (dihexadecanoyl, n-C16:0) in the cytosol. Phosphatidylglycerol synthase (n-C16:0) (EC 2.7.8.5), encoded by WP_089277973.1.
- H2O + Phosphatidylglycerophosphate (dihexadecanoyl, n-C16:0) -> Phosphatidylglycerol (dihexadecanoyl, n-C16:0) + Phosphate in the cytosol. Phosphatidylglycerol phosphate phosphatase (n-C16:0) (EC 3.1.3.27), encoded by WP_089275911.1.
- CDP-1,2-dihexadecanoylglycerol + L-Serine -> CMP + H+ + Phosphatidylserine (dihexadecanoyl, n-C16:0) in the cytosol. Phosphatidylserine syntase (n-C16:0) (EC 2.7.8.8), encoded by WP_089280456.1.
- H+ + Phosphatidylserine (dihexadecanoyl, n-C16:0) -> CO2 + Phosphatidylethanolamine (dihexadecanoyl, n-C16:0) in the cytosol. Phosphatidylserine decarboxylase (n-C16:0) (EC 4.1.1.65), encoded by WP_089280457.1.
- H+ + Cis-hexadec-9-enoyl-[acyl-carrier protein] (n-C16:1) + Phosphate -> Acyl carrier protein + Hexadecanoyl-phosphate (n-C16:1) in the cytosol. Acyl-(acyl carrier protein):phosphate acyltransferase (C16:1), encoded by WP_089279709.1 or (WP_089278600.1 and WP_089279709.1).
- Glycerol 3-phosphate + Hexadecanoyl-phosphate (n-C16:1) -> 1-hexadec-9-enoyl-sn-glycerol 3-phosphate + H+ + Phosphate in the cytosol. Acyl-phosphate:glycerol-3-phosphate acyltransferase (C16:1), encoded by WP_089276320.1.
- 1-hexadec-9-enoyl-sn-glycerol 3-phosphate + Cis-hexadec-9-enoyl-[acyl-carrier protein] (n-C16:1) -> Acyl carrier protein + 1,2-dihexadec-9-enoyl-sn-glycerol 3-phosphate in the cytosol. 1-hexadec-7-enoyl-sn-glycerol 3-phosphate O-acyltransferase (n-C16:1) (EC 2.3.1.51), encoded by WP_089278485.1.
- CTP + H+ + 1,2-dihexadec-9-enoyl-sn-glycerol 3-phosphate -> CDP-1,2-dihexadec-9-enoylglycerol + Diphosphate in the cytosol. CDP-diacylglycerol synthetase (n-C16:1) (EC 2.7.7.41), encoded by WP_089277708.1.
- CDP-1,2-dihexadec-9-enoylglycerol + Glycerol 3-phosphate -> CMP + H+ + Phosphatidylglycerophosphate (dihexadec-9-enoyl, n-C16:1) in the cytosol. Phosphatidylglycerol synthase (n-C16:1) (EC 2.7.8.5), encoded by WP_089277973.1.
- H2O + Phosphatidylglycerophosphate (dihexadec-9-enoyl, n-C16:1) -> Phosphatidylglycerol (dihexadec-9-enoyl, n-C16:1) + Phosphate in the cytosol. Phosphatidylglycerol phosphate phosphatase (n-C16:1) (EC 3.1.3.27), encoded by WP_089275911.1.
- H+ + Octadecanoyl-ACP (n-C18:0ACP) + Phosphate -> Acyl carrier protein + Octadecanoyl-phosphate (n-C18:0) in the cytosol. Acyl-(acyl carrier protein):phosphate acyltransferase (C18:0), encoded by WP_089279709.1 or (WP_089278600.1 and WP_089279709.1).
- Glycerol 3-phosphate + Octadecanoyl-phosphate (n-C18:0) -> 1-octadecanoyl-sn-glycerol 3-phosphate + H+ + Phosphate in the cytosol. Acyl-phosphate:glycerol-3-phosphate acyltransferase (C18:0), encoded by WP_089276320.1.
- 1-octadecanoyl-sn-glycerol 3-phosphate + Octadecanoyl-ACP (n-C18:0ACP) -> Acyl carrier protein + 1,2-dioctadecanoyl-sn-glycerol 3-phosphate in the cytosol. 1-octadecanoyl-sn-glycerol 3-phosphate O-acyltransferase (n-C18:0) (EC 2.3.1.51), encoded by WP_089278485.1.
- CTP + H+ + 1,2-dioctadecanoyl-sn-glycerol 3-phosphate -> CDP-1,2-dioctadecanoylglycerol + Diphosphate in the cytosol. CDP-diacylglycerol synthetase (n-C18:0) (EC 2.7.7.41), encoded by WP_089277708.1.
- CDP-1,2-dioctadecanoylglycerol + Glycerol 3-phosphate -> CMP + H+ + Phosphatidylglycerophosphate (dioctadecanoyl, n-C18:0) in the cytosol. Phosphatidylglycerol synthase (n-C18:0) (EC 2.7.8.5), encoded by WP_089277973.1.
- H2O + Phosphatidylglycerophosphate (dioctadecanoyl, n-C18:0) -> Phosphatidylglycerol (dioctadecanoyl, n-C18:0) + Phosphate in the cytosol. Phosphatidylglycerol phosphate phosphatase (n-C18:0) (EC 3.1.3.27), encoded by WP_089275911.1.
- CDP-1,2-dioctadecanoylglycerol + L-Serine -> CMP + H+ + Phosphatidylserine (dioctadecanoyl, n-C18:0) in the cytosol. Phosphatidylserine syntase (n-C18:0) (EC 2.7.8.8), encoded by WP_089280456.1.
- H+ + Phosphatidylserine (dioctadecanoyl, n-C18:0) -> CO2 + Phosphatidylethanolamine (dioctadecanoyl, n-C18:0) in the cytosol. Phosphatidylserine decarboxylase (n-C18:0) (EC 4.1.1.65), encoded by WP_089280457.1.
- H+ + Cis-octadec-11-enoyl-[acyl-carrier protein] (n-C18:1) + Phosphate -> Acyl carrier protein + Octadecanoyl-phosphate (n-C18:1) in the cytosol. Acyl-(acyl carrier protein):phosphate acyltransferase (C18:1), encoded by WP_089279709.1 or (WP_089278600.1 and WP_089279709.1).
- Glycerol 3-phosphate + Octadecanoyl-phosphate (n-C18:1) -> 1-octadec-11-enoyl-sn-glycerol 3-phosphate + H+ + Phosphate in the cytosol. Acyl-phosphate:glycerol-3-phosphate acyltransferase (C18:1), encoded by WP_089276320.1.
- 1-octadec-11-enoyl-sn-glycerol 3-phosphate + Cis-octadec-11-enoyl-[acyl-carrier protein] (n-C18:1) -> Acyl carrier protein + 1,2-dioctadec-11-enoyl-sn-glycerol 3-phosphate in the cytosol. 1-octadec-7-enoyl-sn-glycerol 3-phosphate O-acyltransferase (n-C18:1) (EC 2.3.1.51), encoded by WP_089278485.1.
- CTP + H+ + 1,2-dioctadec-11-enoyl-sn-glycerol 3-phosphate -> CDP-1,2-dioctadec-11-enoylglycerol + Diphosphate in the cytosol. CDP-diacylglycerol synthetase (n-C18:1) (EC 2.7.7.41), encoded by WP_089277708.1.
- CDP-1,2-dioctadec-11-enoylglycerol + Glycerol 3-phosphate -> CMP + H+ + Phosphatidylglycerophosphate (dioctadec-11-enoyl, n-C18:1) in the cytosol. Phosphatidylglycerol synthase (n-C18:1) (EC 2.7.8.5), encoded by WP_089277973.1.
- H2O + Phosphatidylglycerophosphate (dioctadec-11-enoyl, n-C18:1) -> Phosphatidylglycerol (dioctadec-11-enoyl, n-C18:1) + Phosphate in the cytosol. Phosphatidylglycerol phosphate phosphatase (n-C18:1) (EC 3.1.3.27), encoded by WP_089275911.1.
- Glycerophosphoglycerol + H2O -> Glycerol + Glycerol 3-phosphate + H+ in the cytosol. Glycerophosphodiester phosphodiesterase (Glycerophosphoglycerol) (EC 3.1.4.46), encoded by WP_089279157.1 or WP_089279912.1.
- Dodecanoyl-ACP (n-C12:0ACP) + Glycerol 3-phosphate -> 1-dodecanoyl-sn-glycerol 3-phosphate + Acyl carrier protein in the cytosol. Glycerol-3-phosphate acyltransferase (C12:0) (EC 2.3.1.15), encoded by WP_089277403.1.
- Glycerol 3-phosphate + Palmitoyl-ACP (n-C16:0ACP) -> 1-hexadecanoyl-sn-glycerol 3-phosphate + Acyl carrier protein in the cytosol. Glycerol-3-phosphate acyltransferase (C16:0) (EC 2.3.1.15), encoded by WP_089277403.1.
- Glycerol 3-phosphate + Cis-hexadec-9-enoyl-[acyl-carrier protein] (n-C16:1) -> 1-hexadec-9-enoyl-sn-glycerol 3-phosphate + Acyl carrier protein in the cytosol. Glycerol-3-phosphate acyltransferase (C16:1) (EC 2.3.1.15), encoded by WP_089277403.1.
- Glycerol 3-phosphate + Octadecanoyl-ACP (n-C18:0ACP) -> 1-octadecanoyl-sn-glycerol 3-phosphate + Acyl carrier protein in the cytosol. Glycerol-3-phosphate acyltransferase (C18:0) (EC 2.3.1.15), encoded by WP_089277403.1.
- Glycerol 3-phosphate + Cis-octadec-11-enoyl-[acyl-carrier protein] (n-C18:1) -> 1-octadec-11-enoyl-sn-glycerol 3-phosphate + Acyl carrier protein in the cytosol. Glycerol-3-phosphate acyltransferase (C18:1) (EC 2.3.1.15), encoded by WP_089277403.1.
- Glycerol 3-phosphate + Nicotinamide adenine dinucleotide <-> Dihydroxyacetone phosphate + H+ + Nicotinamide adenine dinucleotide - reduced in the cytosol. Glycerol-3-phosphate dehydrogenase (NAD) (EC 1.1.1.94), encoded by WP_089276389.1.
- 2-tetradec-7-enoyl-sn-glycerol 3-phosphate + H2O -> Glycerol 3-phosphate + 2 H+ + Tetradecenoate (n-C14:1) in the cytosol. Lysophospholipase L2 (2-acylglycerophosphotidate, n-C14:1) (EC 3.1.1.5), encoded by WP_089278328.1.
- 2-Acyl-sn-glycero-3-phosphoethanolamine (n-C14:1) + ATP + Tetradecenoate (n-C14:1) -> AMP + Phosphatidylethanolamine (ditetradec-7-enoyl, n-C14:1) + Diphosphate in the cytosol. 2-acyl-glycerophospho-ethanolamine acyltransferase (n-C14:1), no gene assigned.
- 2-Acyl-sn-glycero-3-phosphoethanolamine (n-C12:0) + H2O -> Dodecanoate (n-C12:0) + Sn-Glycero-3-phosphoethanolamine + H+ in the cytosol. Lysophospholipase L2 (2-acylglycerophosphoethanolamine, n-C12:0), encoded by WP_089278328.1.
- 2-Acyl-sn-glycero-3-phosphoethanolamine (n-C12:0) + ATP + Dodecanoate (n-C12:0) -> AMP + Phosphatidylethanolamine (didodecanoyl, n-C12:0) + Diphosphate in the cytosol. 2-acyl-glycerophospho-ethanolamine acyltransferase (n-C12:0), no gene assigned.
- Sn-Glycero-3-phosphoethanolamine + H2O -> Ethanolamine + Glycerol 3-phosphate + H+ in the cytosol. Glycerophosphodiester phosphodiesterase (Glycerophosphoethanolamine) (EC 3.1.4.46), encoded by WP_089279157.1 or WP_089279912.1.
- 2-Acyl-sn-glycero-3-phosphoethanolamine (n-C16:0) + H2O -> Sn-Glycero-3-phosphoethanolamine + H+ + Hexadecanoate (n-C16:0) in the cytosol. Lysophospholipase L2 (2-acylglycerophosphoethanolamine, n-C16:0) (EC 3.1.1.5), encoded by WP_089278328.1.
- H2O + Phosphatidylglycerophosphate (didodecanoyl, n-C12:0) -> Phosphatidylglycerol (didodecanoyl, n-C12:0) + Phosphate in the periplasm. Phosphatidylglycerol phosphate phosphatase (periplasm, n-C14:0) (EC 3.1.3.27), encoded by WP_089275911.1.
- H2O + Phosphatidylglycerol (didodecanoyl, n-C12:0) -> 1-Acyl-sn-glycero-3-phosphoglycerol (n-C12:0) + Dodecanoate (n-C12:0) + H+ in the periplasm. Phospholipase A2 (phosphatidylglycerol, n-C12:0) (periplasm), no gene assigned.
- 1-Acyl-sn-glycero-3-phosphoglycerol (n-C12:0) + H2O -> Dodecanoate (n-C12:0) + Glycerophosphoglycerol + H+ in the periplasm. Lysophospholipase L1 (2-acylglycerophosphoglycerol, n-C12:0) (periplasm), encoded by WP_089279300.1.
- Glycerophosphoglycerol + H2O -> Glycerol + Glycerol 3-phosphate + H+ in the periplasm. Glycerophosphodiester phosphodiesterase (Glycerophosphoglycerol) (EC 3.1.4.46), no gene assigned.
- H2O + Phosphatidylglycerophosphate (ditetradecanoyl, n-C14:0) -> Phosphatidylglycerol (ditetradecanoyl, n-C14:0) + Phosphate in the periplasm. Phosphatidylglycerol phosphate phosphatase (periplasm, n-C14:0), encoded by WP_089275911.1.
- H2O + Phosphatidylglycerol (ditetradecanoyl, n-C14:0) -> 1-Acyl-sn-glycero-3-phosphoglycerol (n-C14:0) + H+ + Tetradecanoate (n-C14:0) in the periplasm. Phospholipase A2 (phosphatidylglycerol, n-C14:0) (periplasm), no gene assigned.
- 1-Acyl-sn-glycero-3-phosphoglycerol (n-C14:0) + H2O -> Glycerophosphoglycerol + H+ + Tetradecanoate (n-C14:0) in the periplasm. Lysophospholipase L1 (2-acylglycerophosphoglycerol, n-C14:0) (periplasm), encoded by WP_089279300.1.
- H2O + Phosphatidylglycerophosphate (ditetradec-7-enoyl, n-C14:1) -> Phosphatidylglycerol (ditetradec-7-enoyl, n-C14:1) + Phosphate in the periplasm. Phosphatidylglycerol phosphate phosphatase (periplasm, n-C14:1), encoded by WP_089275911.1.
- H2O + Phosphatidylglycerol (ditetradec-7-enoyl, n-C14:1) -> 1-Acyl-sn-glycero-3-phosphoglycerol (n-C14:1) + H+ + Tetradecenoate (n-C14:1) in the periplasm. Phospholipase A2 (phosphatidylglycerol, n-C14:1) (periplasm), no gene assigned.
- 1-Acyl-sn-glycero-3-phosphoglycerol (n-C14:1) + H2O -> Glycerophosphoglycerol + H+ + Tetradecenoate (n-C14:1) in the periplasm. Lysophospholipase L1 (2-acylglycerophosphoglycerol, n-C14:1) (periplasm), encoded by WP_089279300.1.
- H2O + Phosphatidylglycerophosphate (dihexadecanoyl, n-C16:0) -> Phosphatidylglycerol (dihexadecanoyl, n-C16:0) + Phosphate in the periplasm. Phosphatidylglycerol phosphate phosphatase (periplasm, n-C16:0) (EC 3.1.3.27), encoded by WP_089275911.1.
- H2O + Phosphatidylglycerol (dihexadecanoyl, n-C16:0) -> 1-Acyl-sn-glycero-3-phosphoglycerol (n-C16:0) + H+ + Hexadecanoate (n-C16:0) in the periplasm. Phospholipase A2 (phosphatidylglycerol, n-C16:0) (periplasm), no gene assigned.
- 1-Acyl-sn-glycero-3-phosphoglycerol (n-C16:0) + H2O -> Glycerophosphoglycerol + H+ + Hexadecanoate (n-C16:0) in the periplasm. Lysophospholipase L1 (2-acylglycerophosphoglycerol, n-C16:0) (periplasm), encoded by WP_089279300.1.
- H2O + Phosphatidylglycerophosphate (dihexadec-9-enoyl, n-C16:1) -> Phosphatidylglycerol (dihexadec-9-enoyl, n-C16:1) + Phosphate in the periplasm. Phosphatidylglycerol phosphate phosphatase (periplasm, n-C16:1) (EC 3.1.3.27), encoded by WP_089275911.1.
- H2O + Phosphatidylglycerol (dihexadec-9-enoyl, n-C16:1) -> 1-Acyl-sn-glycero-3-phosphoglycerol (n-C16:1) + H+ + Hexadecenoate (n-C16:1) in the periplasm. Phospholipase A2 (phosphatidylglycerol, n-C16:1) (periplasm), no gene assigned.
- 1-Acyl-sn-glycero-3-phosphoglycerol (n-C16:1) + H2O -> Glycerophosphoglycerol + H+ + Hexadecenoate (n-C16:1) in the periplasm. Lysophospholipase L1 (2-acylglycerophosphoglycerol, n-C16:1) (periplasm), encoded by WP_089279300.1.
- H2O + Phosphatidylglycerophosphate (dioctadecanoyl, n-C18:0) -> Phosphatidylglycerol (dioctadecanoyl, n-C18:0) + Phosphate in the periplasm. Phosphatidylglycerol phosphate phosphatase (periplasm, n-C18:0) (EC 3.1.3.27), encoded by WP_089275911.1.
- H2O + Phosphatidylglycerol (dioctadecanoyl, n-C18:0) -> 1-Acyl-sn-glycero-3-phosphoglycerol (n-C18:0) + H+ + Octadecanoate (n-C18:0) in the periplasm. Phospholipase A2 (phosphatidylglycerol, n-C18:0) (periplasm), no gene assigned.
- 1-Acyl-sn-glycero-3-phosphoglycerol (n-C18:0) + H2O -> Glycerophosphoglycerol + H+ + Octadecanoate (n-C18:0) in the periplasm. Lysophospholipase L1 (2-acylglycerophosphoglycerol, n-C18:0) (periplasm), encoded by WP_089279300.1.
- H2O + Phosphatidylglycerophosphate (dioctadec-11-enoyl, n-C18:1) -> Phosphatidylglycerol (dioctadec-11-enoyl, n-C18:1) + Phosphate in the periplasm. Phosphatidylglycerol phosphate phosphatase (periplasm, n-C18:1) (EC 3.1.3.27), encoded by WP_089275911.1.
- H2O + Phosphatidylglycerol (dioctadec-11-enoyl, n-C18:1) -> 1-Acyl-sn-glycero-3-phosphoglycerol (n-C18:1) + H+ + Octadecenoate (n-C18:1) in the periplasm. Phospholipase A2 (phosphatidylglycerol, n-C18:1) (periplasm), no gene assigned.
- 1-Acyl-sn-glycero-3-phosphoglycerol (n-C18:1) + H2O -> Glycerophosphoglycerol + H+ + Octadecenoate (n-C18:1) in the periplasm. Lysophospholipase L1 (2-acylglycerophosphoglycerol, n-C18:1) (periplasm), encoded by WP_089279300.1.
- H2O + 1,2-ditetradec-7-enoyl-sn-glycerol 3-phosphate -> 2-tetradec-7-enoyl-sn-glycerol 3-phosphate + Tetradecenoate (n-C14:1) in the periplasm. Phospholipase A1 (phosphatidate, n-C14:1) (periplasm) (EC 3.1.1.32), no gene assigned.
- H2O + Phosphatidylethanolamine (didodecanoyl, n-C12:0) -> 2-Acyl-sn-glycero-3-phosphoethanolamine (n-C12:0) + Dodecanoate (n-C12:0) + H+ in the periplasm. Phospholipase A1 (phosphatidylethanolamine, n-C12:0) (periplasm), no gene assigned.
- H2O + Phosphatidylethanolamine (ditetradecanoyl, n-C14:0) -> 2-Acyl-sn-glycero-3-phosphoethanolamine (n-C14:0) + H+ + Tetradecanoate (n-C14:0) in the periplasm. Phospholipase A1 (phosphatidylethanolamine, n-C14:0) (periplasm), no gene assigned.
- H2O + Phosphatidylethanolamine (ditetradec-7-enoyl, n-C14:1) -> 2-Acyl-sn-glycero-3-phosphoethanolamine (n-C14:1) + H+ + Tetradecenoate (n-C14:1) in the periplasm. Phospholipase A1 (phosphatidylethanolamine, n-C14:1) (periplasm), no gene assigned.
- H2O + Phosphatidylethanolamine (dihexadecanoyl, n-C16:0) -> 2-Acyl-sn-glycero-3-phosphoethanolamine (n-C16:0) + H+ + Hexadecanoate (n-C16:0) in the periplasm. Phospholipase A1 (phosphatidylethanolamine, n-C16:0) (periplasm) (EC 3.1.1.32), no gene assigned.
- H2O + Phosphatidylethanolamine (dihexadec-9enoyl, n-C16:1) -> 2-Acyl-sn-glycero-3-phosphoethanolamine (n-C16:1) + H+ + Hexadecenoate (n-C16:1) in the periplasm. Phospholipase A1 (phosphatidylethanolamine, n-C16:1) (periplasm), no gene assigned.
- H2O + Phosphatidylethanolamine (dioctadec-11-enoyl, n-C18:1) -> 2-Acyl-sn-glycero-3-phosphoethanolamine (n-C18:1) + H+ + Octadecenoate (n-C18:1) in the periplasm. Phospholipase A1 (phosphatidylethanolamine, n-C18:1) (periplasm), no gene assigned.
- H2O + 1,2-didodecanoyl-sn-glycerol 3-phosphate -> 1-dodecanoyl-sn-glycerol 3-phosphate + Dodecanoate (n-C12:0) + H+ in the periplasm. Phospholipase A2 (phosphatidate, n-C12:0) (periplasm) (EC 3.1.1.4), no gene assigned.
- 1-dodecanoyl-sn-glycerol 3-phosphate + H2O -> Dodecanoate (n-C12:0) + Glycerol 3-phosphate + H+ in the periplasm. Lysophospholipase L1 (2-acylglycerophosphotidate, n-C12:0) (periplasm) (EC 3.1.1.5), encoded by WP_089279300.1.
- H2O + 1,2-ditetradecanoyl-sn-glycerol 3-phosphate -> 1-tetradecanoyl-sn-glycerol 3-phosphate + H+ + Tetradecanoate (n-C14:0) in the periplasm. Phospholipase A2 (phosphatidate, n-C14:0) (periplasm) (EC 3.1.1.4), no gene assigned.
- 1-tetradecanoyl-sn-glycerol 3-phosphate + H2O -> Glycerol 3-phosphate + H+ + Tetradecanoate (n-C14:0) in the periplasm. Lysophospholipase L1 (2-acylglycerophosphotidate, n-C14:0) (periplasm) (EC 3.1.1.5), encoded by WP_089279300.1.
- H2O + 1,2-ditetradec-7-enoyl-sn-glycerol 3-phosphate -> 1-tetradec-7-enoyl-sn-glycerol 3-phosphate + H+ + Tetradecenoate (n-C14:1) in the periplasm. Phospholipase A2 (phosphatidate, n-C14:1) (periplasm) (EC 3.1.1.4), no gene assigned.
- 1-tetradec-7-enoyl-sn-glycerol 3-phosphate + H2O -> Glycerol 3-phosphate + H+ + Tetradecenoate (n-C14:1) in the periplasm. Lysophospholipase L1 (2-acylglycerophosphotidate, n-C14:1) (periplasm) (EC 3.1.1.5), encoded by WP_089279300.1.
- H2O + 1,2-dihexadecanoyl-sn-glycerol 3-phosphate -> 1-hexadecanoyl-sn-glycerol 3-phosphate + H+ + Hexadecanoate (n-C16:0) in the periplasm. Phospholipase A2 (phosphatidate, n-C16:0) (periplasm) (EC 3.1.1.4), no gene assigned.
- 1-hexadecanoyl-sn-glycerol 3-phosphate + H2O -> Glycerol 3-phosphate + H+ + Hexadecanoate (n-C16:0) in the periplasm. Lysophospholipase L1 (2-acylglycerophosphotidate, n-C16:0) (periplasm) (EC 3.1.1.5), encoded by WP_089279300.1.
- H2O + 1,2-dihexadec-9-enoyl-sn-glycerol 3-phosphate -> 1-hexadec-9-enoyl-sn-glycerol 3-phosphate + H+ + Hexadecenoate (n-C16:1) in the periplasm. Phospholipase A2 (phosphatidate, n-C16:1) (periplasm), no gene assigned.
- 1-hexadec-9-enoyl-sn-glycerol 3-phosphate + H2O -> Glycerol 3-phosphate + H+ + Hexadecenoate (n-C16:1) in the periplasm. Lysophospholipase L1 (2-acylglycerophosphotidate, n-C16:1) (periplasm), encoded by WP_089279300.1.
- H2O + 1,2-dioctadecanoyl-sn-glycerol 3-phosphate -> 1-octadecanoyl-sn-glycerol 3-phosphate + H+ + Octadecanoate (n-C18:0) in the periplasm. Phospholipase A2 (phosphatidate, n-C18:0) (periplasm) (EC 3.1.1.4), no gene assigned.
- 1-octadecanoyl-sn-glycerol 3-phosphate + H2O -> Glycerol 3-phosphate + H+ + Octadecanoate (n-C18:0) in the periplasm. Lysophospholipase L1 (2-acylglycerophosphotidate, n-C18:0) (periplasm) (EC 3.1.1.5), encoded by WP_089279300.1.
- H2O + 1,2-dioctadec-11-enoyl-sn-glycerol 3-phosphate -> 1-octadec-11-enoyl-sn-glycerol 3-phosphate + H+ + Octadecenoate (n-C18:1) in the periplasm. Phospholipase A2 (phosphatidate, n-C18:1) (periplasm), no gene assigned.
- 1-octadec-11-enoyl-sn-glycerol 3-phosphate + H2O -> Glycerol 3-phosphate + H+ + Octadecenoate (n-C18:1) in the periplasm. Lysophospholipase L1 (2-acylglycerophosphotidate, n-C18:1) (periplasm), encoded by WP_089279300.1.
- H2O + Phosphatidylethanolamine (dioctadecanoyl, n-C18:0) -> 1-Acyl-sn-glycero-3-phosphoethanolamine (n-C18:0) + H+ + Octadecanoate (n-C18:0) in the periplasm. Phospholipase A2 (phosphatidylethanolamine, n-C18:0) (periplasm), no gene assigned.
- 1-Acyl-sn-glycero-3-phosphoethanolamine (n-C18:0) + H2O -> Sn-Glycero-3-phosphoethanolamine + H+ + Octadecanoate (n-C18:0) in the periplasm. Lysophospholipase L1 (2-acylglycerophosphoethanolamine, n-C18:0) (periplasm), encoded by WP_089279300.1.

Subsystem: Glycerophospholipid metabolism